MapMan bin: RNA processing > RNA surveillance > exosome complex > associated co-factor activities > exoribonuclease (Dis3/RRP44)
Species: Oropetium thomaeum
Database: MapMan bin assignment (PLAZA 5.0)
Identifier: 16.4.1.2.2
Parent bin: RNA processing > RNA surveillance > exosome complex > associated co-factor activities

Genes assigned to this bin (2):
- Ot_Chr4_gn35328
- Ot_Chr4_gn35330
